# Biotin metabolism - Nitrosococcus oceani
KEGG pathway noc00780
Organism: Nitrosococcus oceani (Prokaryotes > Bacteria > other Gammaproteobacteria > Nitrosococcus)
Derived from the reference map by orthology, which does not show that the pathway is active here.
Class: Metabolism > Metabolism of cofactors and vitamins

Biotin (vitamin H or vitamin B7) is the essential cofactor of biotin-dependent carboxylases, such as pyruvate carboxylase and acetyl-CoA carboxylase. Mammals cannot synthesize biotin, while in bacteria, fungi, and plants it is synthesized from pimelate thioester through different pathways. In E. coli and many organisms, pimelate thioester is derived from malonyl-ACP. The pathway starts with the methylation to malonyl-ACP methyl ester, followed by the fatty acid chain elongation cycle to form pimeloyl-ACP methyl ester, which is then demethylated to form pimeloyl-ACP. Pimeloyl-ACP is converted to biotin through the final four steps in the biotin bicyclic ring assembly, which are conserved among biotin-producing organisms. In B. subtilis, biotin is derived from pimeloyl-ACP formed by oxidative cleavage of long-chain acyl-ACPs. Some bacteria synthesize biotin from pimeloyl-CoA derived from pimelate. Biotin is covalently attached to biotin-dependent carboxylase by biotin protein ligase, also known as holocarboxylase synthase in mammals, to form an active holocarboxylase. After degradation of the biotinylated carboxylase into biocytin, it is further degraded by biotinidase to release free biotin, which is recycled in holocarboxylase synthesis. Biotin is catabolized by beta-oxidation of the valeric acid side chain or oxidation of sulfur in the heterocyclic ring.

## Pimeloyl-ACP biosynthesis, BioC-BioH pathway, malonyl-ACP => pimeloyl-ACP (module M00572, complete in this genome)
1. Malonyl-[acyl-carrier protein] => Malonyl-[acp] methyl ester. S-Adenosyl-L-methionine + Malonyl-[acyl-carrier protein] <=> S-Adenosyl-L-homocysteine + Malonyl-[acp] methyl ester (R09543, EC 2.1.1.197). Catalysed by malonyl-CoA O-methyltransferase: Noc_2098.
2. Malonyl-[acp] methyl ester => 3-Ketoglutaryl-[acp] methyl ester. Malonyl-[acp] methyl ester + Malonyl-[acyl-carrier protein] <=> 3-Ketoglutaryl-[acp] methyl ester + CO2 + Acyl-carrier protein (R10115, EC 2.3.1.179, 2.3.1.41). Catalysed by 3-oxoacyl-[acyl-carrier-protein] synthase I: Noc_1777; 3-oxoacyl-[acyl-carrier-protein] synthase II: Noc_1663.
3. 3-Ketoglutaryl-[acp] methyl ester => 3-Hydroxyglutaryl-[acp] methyl ester. 3-Ketoglutaryl-[acp] methyl ester + NADPH + H+ <=> 3-Hydroxyglutaryl-[acp] methyl ester + NADP+ (R10116, EC 1.1.1.100). Catalysed by 3-oxoacyl-[acyl-carrier protein] reductase: Noc_1665.
4. 3-Hydroxyglutaryl-[acp] methyl ester => Enoylglutaryl-[acp] methyl ester. 3-Hydroxyglutaryl-[acp] methyl ester <=> Enoylglutaryl-[acp] methyl ester + H2O (R10117, EC 4.2.1.59). Catalysed by 3-hydroxyacyl-[acyl-carrier-protein] dehydratase: Noc_0818.
5. Enoylglutaryl-[acp] methyl ester => Glutaryl-[acp] methyl ester. Enoylglutaryl-[acp] methyl ester + NADPH + H+ <=> Glutaryl-[acp] methyl ester + NADP+ (R10118, EC 1.3.1.10). Catalysed by enoyl-[acyl-carrier protein] reductase I: Noc_1769.
6. Glutaryl-[acp] methyl ester => 3-Ketopimeloyl-[acp] methyl ester. Glutaryl-[acp] methyl ester + Malonyl-[acyl-carrier protein] <=> 3-Ketopimeloyl-[acp] methyl ester + CO2 + Acyl-carrier protein (R10119, EC 2.3.1.179, 2.3.1.41). Catalysed by 3-oxoacyl-[acyl-carrier-protein] synthase I: Noc_1777; 3-oxoacyl-[acyl-carrier-protein] synthase II: Noc_1663.
7. 3-Ketopimeloyl-[acp] methyl ester => 3-Hydroxypimeloyl-[acp] methyl ester. 3-Ketopimeloyl-[acp] methyl ester + NADPH + H+ <=> 3-Hydroxypimeloyl-[acp] methyl ester + NADP+ (R10120, EC 1.1.1.100). Catalysed by 3-oxoacyl-[acyl-carrier protein] reductase: Noc_1665.
8. 3-Hydroxypimeloyl-[acp] methyl ester => Enoylpimeloyl-[acp] methyl ester. 3-Hydroxypimeloyl-[acp] methyl ester <=> Enoylpimeloyl-[acp] methyl ester + H2O (R10121, EC 4.2.1.59). Catalysed by 3-hydroxyacyl-[acyl-carrier-protein] dehydratase: Noc_0818.
9. Enoylpimeloyl-[acp] methyl ester => Pimeloyl-[acyl-carrier protein] methyl ester. Enoylpimeloyl-[acp] methyl ester + NADPH + H+ <=> Pimeloyl-[acyl-carrier protein] methyl ester + NADP+ (R10122, EC 1.3.1.10). Catalysed by enoyl-[acyl-carrier protein] reductase I: Noc_1769.
10. Pimeloyl-[acyl-carrier protein] methyl ester => Pimeloyl-[acyl-carrier protein]. Pimeloyl-[acyl-carrier protein] methyl ester + H2O <=> Pimeloyl-[acyl-carrier protein] + Methanol (R09725, EC 3.1.1.85). Catalysed by pimeloyl-[acyl-carrier protein] methyl ester esterase: Noc_2099.

## Biotin biosynthesis, pimeloyl-ACP/CoA => biotin (module M00123, complete in this genome)
1. Pimeloyl-[acyl-carrier protein] => 8-Amino-7-oxononanoate. Pimeloyl-[acyl-carrier protein] + L-Alanine <=> 8-Amino-7-oxononanoate + Acyl-carrier protein + CO2 (R10124, EC 2.3.1.47). Catalysed by 8-amino-7-oxononanoate synthase: Noc_2100.
2. New starting compound: Pimeloyl-CoA => 8-Amino-7-oxononanoate. Pimeloyl-CoA + L-Alanine <=> 8-Amino-7-oxononanoate + CoA + CO2 (R03210, EC 2.3.1.47). Catalysed by 8-amino-7-oxononanoate synthase: Noc_2100.
3. 8-Amino-7-oxononanoate => 7,8-Diaminononanoate. S-Adenosyl-L-methionine + 8-Amino-7-oxononanoate <=> S-Adenosyl-4-methylthio-2-oxobutanoate + 7,8-Diaminononanoate (R03231, EC 2.6.1.62). Catalysed by adenosylmethionine---8-amino-7-oxononanoate aminotransferase: Noc_0122.
4. 7,8-Diaminononanoate => Dethiobiotin. ATP + 7,8-Diaminononanoate + CO2 <=> ADP + Orthophosphate + Dethiobiotin (R03182, EC 6.3.3.3). Catalysed by dethiobiotin synthetase: Noc_2097.
5. Dethiobiotin => Biotin. Dethiobiotin + Sulfur donor + 2 S-Adenosyl-L-methionine + 2 e- + 2 H+ <=> Biotin + 2 L-Methionine + 2 5'-Deoxyadenosine (R01078, EC 2.8.1.6). Catalysed by biotin synthase: Noc_2101.

## Further reactions
  8-Amino-7-(carboxyamino)nonanoate => Dethiobiotin. 8-Amino-7-(carboxyamino)nonanoate + ATP <=> Dethiobiotin + ADP + Orthophosphate (R12934, EC 6.3.3.3). Catalysed by dethiobiotin synthetase: Noc_2097.
  Biotin => Biotinyl-5'-AMP. ATP + Biotin <=> Diphosphate + Biotinyl-5'-AMP (R01074, EC 6.3.4.15). Catalysed by BirA family transcriptional regulator, biotin operon repressor / biotin---[acetyl-CoA-carboxylase] ligase: Noc_0188.
  Biotinyl-5'-AMP => Holo-[carboxylase]. Biotinyl-5'-AMP + Apo-[carboxylase] <=> AMP + Holo-[carboxylase] (R05145, EC 6.3.4.15). Catalysed by BirA family transcriptional regulator, biotin operon repressor / biotin---[acetyl-CoA-carboxylase] ligase: Noc_0188.

## Compounds on the reference map, across all species
L-Lysine; Urea; Biotin; 7,8-Diaminononanoate; Pimeloyl-CoA; 8-Amino-7-oxononanoate; Malonyl-[acyl-carrier protein]; Biotinyl-CoA; Dethiobiotin; Pimelate; Biocytin; Biotinyl-5'-AMP; Holo-[carboxylase]; Malonyl-[acp] methyl ester; Pimeloyl-[acyl-carrier protein]; Pimeloyl-[acyl-carrier protein] methyl ester; 3-Ketoglutaryl-[acp] methyl ester; 3-Hydroxyglutaryl-[acp] methyl ester; Enoylglutaryl-[acp] methyl ester; Glutaryl-[acp] methyl ester; 3-Ketopimeloyl-[acp] methyl ester; 3-Hydroxypimeloyl-[acp] methyl ester; Enoylpimeloyl-[acp] methyl ester; Bisnorbiotin; Tetranorbiotin; Biotin sulfoxide; Biotin sulfone; Long-chain acyl-[acyl-carrier protein]; 8-Amino-7-(carboxyamino)nonanoate

## Modules complete in this genome
  Biotin biosynthesis, pimeloyl-ACP/CoA => biotin (M00123)
  Pimeloyl-ACP biosynthesis, BioC-BioH pathway, malonyl-ACP => pimeloyl-ACP (M00572)

## Related pathways
  Fatty acid biosynthesis; Lysine degradation
